pentose phosphate pathway (oxidative branch) I in Penicillium italicum
Subsystem of Pitalicum (Penicillium-GEMs), a genome-scale metabolic model of Penicillium italicum. It holds 3 reactions and 4 genes.
The model file names no subsystems; reactions are grouped by the subsystem or pathway that their identifiers have in BiGG, VMH, KEGG or MetaCyc, so a group may be only a fragment of its pathway.

1. no name GLU6PDEHYDROG-ENZRXN (GLU6PDEHYDROG-RXN)
   NADP+ + D-glucopyranose 6-phosphate → NADPH + H+ + 6-phospho D-glucono-1,5-lactone  (CCO-CYTOSOL)
   Genes: KGO75318.1

2. no name 6PGLUCONOLACT-ENZRXN (6PGLUCONOLACT-RXN)
   6-phospho D-glucono-1,5-lactone + H2O → H+ + D-gluconate 6-phosphate  (CCO-CYTOSOL)
   Genes: KGO76255.1

3. no name 6PGLUCONDEHYDROG-ENZRXN (RXN-9952)
   D-gluconate 6-phosphate + NADP+ → NADPH + D-ribulose 5-phosphate + CO2  (CCO-CYTOSOL)
   Genes: KGO67568.1 or KGO69257.1

Genes: KGO67568.1, KGO69257.1, KGO76255.1, KGO75318.1